EMBL GEMs Bacillus methanolicus MGA3: Methionine Metabolism
Organism: Bacillus methanolicus MGA3
19 reactions and 14 genes.
The model file names no subsystems; reactions are grouped by the subsystem or pathway that their identifiers have in BiGG, VMH, KEGG or MetaCyc, so a group may be only a fragment of its pathway.

1. 1 2 dihydroxy 3 keto 5 methylthiopentene dioxygenase  2 keto 4 methylthiobutyrate
   O2 + 1 2 dihydroxy 3 keto 5 methylthiopentene => Formate + 2-keto-4-methylthiobutyrate  (cytosol)
   Genes: WP_004433774.1

2. Homoserine O trans acetylase, EC 2.3.1.31
   Acetyl-CoA + L-Homoserine <=> CoA + O Acetyl L homoserine  (cytosol)
   Genes: WP_003349500.1 or WP_004435059.1

3. O acetylhomoserine  thiol  lyase, EC 2.5.1.49
   Hydrogen sulfide + O Acetyl L homoserine => Acetate + H+ + L-Homocysteine  (cytosol)
   Genes: WP_003347934.1 or WP_003348109.1 or WP_003349500.1

4. Homocysteine S-methyltransferase, EC 2.1.1.10
   S-Adenosyl-L-methionine + L-Homocysteine => S-Adenosyl-L-homocysteine + H+ + L-Methionine  (cytosol)
   Genes: WP_003347593.1

5. S-adenosylhomocysteine nucleosidase, EC 3.2.2.9
   S-Adenosyl-L-homocysteine + H2O => Adenine + S-Ribosyl-L-homocysteine  (cytosol)
   Genes: WP_004435906.1

6. S-ribosylhomocysteine cleavage enzyme, EC 4.4.1.21
   S-Ribosyl-L-homocysteine => 4,5-dihydroxy-2,3-pentanedione + L-Homocysteine  (cytosol)
   Genes: WP_003347234.1

7. 4,5-dihydroxy-2,3-pentanedione cyclization (spontaneous)
   4,5-dihydroxy-2,3-pentanedione => H2O + 4-hydroxy-5-methyl-3(2H)-furanone  (cytosol)
   Genes: none (spontaneous)

8. Methionine synthase, EC 2.1.1.13
   5-Methyltetrahydrofolate + L-Homocysteine => H+ + L-Methionine + 5,6,7,8-Tetrahydrofolate  (cytosol)
   Genes: WP_004434232.1 or WP_034669336.1

9. Methionine adenosyltransferase, EC 2.5.1.6
   ATP + H2O + L-Methionine => S-Adenosyl-L-methionine + Phosphate + Diphosphate  (cytosol)
   Genes: WP_003347281.1

10. Cytosine 5 methyltransferase, EC 2.1.1.37
   S-Adenosyl-L-methionine + Cytosine <=> S-Adenosyl-L-homocysteine + H+ + 5-Methylcytosine  (cytosol)

11. Methionine g lyase, EC 4.4.1.11
   H2O + L-Methionine => 2-Oxobutanoate + Ammonium + Methanethiol  (cytosol)
   Genes: WP_004433691.1

12. Metb1, EC 2.5.1.48
   L-Cysteine + O Acetyl L homoserine => Acetate + L-Cystathionine + H+  (cytosol)
   Genes: WP_003348109.1

13. Cystathionine g lyase, EC 4.4.1.1
   L-Cystathionine + H2O => 2-Oxobutanoate + L-Cysteine + Ammonium  (cytosol)
   Genes: WP_003348109.1

14. O-succinylhomoserine lyase (L-cysteine), EC 2.5.1.48
   L-Cysteine + O-Succinyl-L-homoserine => L-Cystathionine + H+ + Succinate  (cytosol)
   Genes: WP_003347934.1 or WP_003348109.1

15. Cystathionine b-lyase, EC 4.4.1.8
   L-Cystathionine + H2O => L-Homocysteine + Ammonium + Pyruvate  (cytosol)
   Genes: WP_034669494.1

16. Homoserine O-succinyltransferase, EC 2.3.1.46
   L-Homoserine + Succinyl-CoA => CoA + O-Succinyl-L-homoserine  (cytosol)
   Genes: WP_004435059.1

17. O succinylhomoserine lyase  H2S, EC 2.5.1.-, 2.5.1.48
   Hydrogen sulfide + O-Succinyl-L-homoserine => L-Homocysteine + Succinate  (cytosol)
   Genes: WP_004434223.1

18. O-succinylhomoserine lyase (H2S), EC 2.5.1.48
   Hydrogen sulfide + O-Succinyl-L-homoserine => H+ + L-Homocysteine + Succinate  (cytosol)
   Genes: WP_003348109.1 or WP_003349500.1

19. O succinylhomoserine lyase  elimination   reversible, EC 4.2.99.9
   H2O + O-Succinyl-L-homoserine => 2-Oxobutanoate + H+ + Ammonium + Succinate  (cytosol)
   Genes: WP_003348109.1 or WP_004434223.1 or WP_034669494.1